BHLHE40: predicted functional interactions
Reactome functional interaction network. Organism: Homo sapiens.

BHLHE40 has a predicted functional interaction (classifier score) with BHLHE41 (0.98), CRY2 (0.91), CSNK1E (0.90), ENO1 (0.91), HDAC2 (0.88), HIVEP1 (0.91), NFIL3 (0.95), NR2C1 (0.90), RORB (0.89), TAF3 (0.91), TCF3 (0.91), ZFHX3 (0.91), ZHX1 (0.94), ZNF202 (0.90), ZSCAN26 (0.90).